Organism: Carica papaya
Source: MapMan bin assignment (PLAZA 5.0)

Genes assigned to this bin (1):
- Cpa.g.sc18.23

MapMan bin: Cell cycle organisation > DNA replication > initiation > replicated DNA checkpoint protein (TopBP1)
Identifier: 13.2.2.4
Parent bin: Cell cycle organisation > DNA replication > initiation
